1968889.3 (emmamglass/ProbioticsAndWomensHealth): Valine, leucine and isoleucine degradation
Organism: Streptococcus downii
11 reactions and 5 genes.
The model file names no subsystems; reactions are grouped by the subsystem or pathway that their identifiers have in BiGG, VMH, KEGG or MetaCyc, so a group may be only a fragment of its pathway.
The model names genes by KEGG entries, such as dex:HWD60_13890. These are probably homologs, not this organism's own genes.

- Methacrylyl-CoA + H2O <-> (S)-3-Hydroxyisobutyryl-CoA in the cytosol. (S)-3-Hydroxyisobutyryl-CoA hydro-lyase (EC 4.2.1.17), encoded by dex:HWD60_13890.
- Dimethylacryloyl-CoA + H2O <-> 3-Hydroxyisovaleryl-CoA in the cytosol. Enoyl-Coa Hydratase, 3-Hydroxyisovaleryl-Coa Forming (EC 4.2.1.17), encoded by dex:HWD60_13890.
- 2-methyl-3-hydroxy-butyryl-CoA <-> Tiglyl-CoA + H2O in the cytosol. Unsaturated Acyl-Coa Hydratase (EC 4.2.1.17), encoded by dex:HWD60_13890.
- L-Valine + 2-Oxoglutarate <-> 3-Methyl-2-oxobutanoate + L-Glutamate in the cytosol. Valine Transaminase (EC 2.6.1.42, 2.6.1.6), encoded by stv:V470_03790.
- L-Isoleucine + 2-Oxoglutarate <-> 3MOP + L-Glutamate in the cytosol. Isoleucine Transaminase (EC 2.6.1.42), encoded by stv:V470_03790.
- L-Leucine + 2-Oxoglutarate <-> 4MOP + L-Glutamate in the cytosol. BRANCHED-CHAINAMINOTRANSFERLEU-RXN (EC 2.6.1.42, 2.6.1.6, 2.6.1.67), encoded by stv:V470_03790.
- TPP + H+ + 4MOP <-> 3-Methyl-1-hydroxybutyl-TPP + CO2 in the cytosol. 3-methyl-2-oxobutanoate dehydrogenase, 4-Methyl-2-oxopentanoate transforming (EC 1.2.4.4), encoded by sfc:Spiaf_2502 or ara:Arad_3395.
- TPP + H+ + 3MOP <-> 2-Methyl-1-hydroxybutyl-TPP + CO2 in the cytosol. 3-methyl-2-oxobutanoate dehydrogenase, 3-Methyl-2-oxopentanoate transforming (EC 1.2.4.4), encoded by sfc:Spiaf_2502 or ara:Arad_3395.
- TPP + H+ + 3-Methyl-2-oxobutanoate <-> CO2 + 2-Methyl-1-hydroxypropyl-TPP in the cytosol. 3-methyl-2-oxobutanoate dehydrogenase (EC 1.2.4.4), encoded by sfc:Spiaf_2502 or ara:Arad_3395.
- 2-Methyl-1-hydroxypropyl-TPP + Lipoamide <-> TPP + S-(2-Methylpropionyl)-dihydrolipoamide in the cytosol. 3-methyl-2-oxobutanoate dehydrogenase, 2-Methyl-1-hydroxypropyl-ThPP transforming (EC 1.2.4.4), encoded by sfc:Spiaf_2502 or ara:Arad_3395.
- L-methylmalonyl-CoA <-> Succinyl-CoA in the cytosol. (R)-Methylmalonyl-Coa Coa-Carbonylmutase (EC 5.4.99.2), encoded by lis:LIL_20263.